Molybdopterin biosynthesis in Maricaulis salignorans

Class: Cofactor biosynthesis. Proteins placed by automatic annotation (unreviewed entries).

Member: molybdopterin synthase (EC 2.8.1.12). Genes: SAMN04488568_101131 (A0A1G9LN96)
  2 [molybdopterin-synthase sulfur-carrier protein]-C-terminal-Gly-aminoethanethioate + cyclic pyranopterin phosphate + H2O = molybdopterin + 2 [molybdopterin-synthase sulfur-carrier protein]-C-terminal Gly-Gly + 2 H(+) [RHEA:26333]
Member: molybdopterin molybdotransferase (EC 2.10.1.1). Genes: SAMN04488568_101128 (A0A1G9LN85)
  adenylyl-molybdopterin + molybdate = Mo-molybdopterin + AMP + H(+) [RHEA:35047]
Member: GTP 3',8-cyclase (EC 4.1.99.22). Genes: moaA (SAMN04488568_101133, A0A1G9LNR5)
  GTP + AH2 + S-adenosyl-L-methionine = (8S)-3',8-cyclo-7,8-dihydroguanosine 5'-triphosphate + 5'-deoxyadenosine + L-methionine + A + H(+) [RHEA:49576]
Member: cyclic pyranopterin monophosphate synthase (EC 4.6.1.17). Genes: moaC (SAMN04488568_101129, A0A1G9LN47)
  (8S)-3',8-cyclo-7,8-dihydroguanosine 5'-triphosphate = cyclic pyranopterin phosphate + diphosphate [RHEA:49580]
Other members. Genes: SAMN04488568_101130 (A0A1G9LNH4)
